AGORA2 Bradyrhizobium japonicum WSM2793: Nucleotide salvage pathway
Organism: Bradyrhizobium japonicum WSM2793
3 reactions and 4 genes.

reaction | equation | compartment | EC | gene rule | PMID
Adenine Phosphoribosyltransferase | Adenine + 5-Phospho-alpha-D-ribose 1-diphosphate -> AMP + Diphosphate | cytosol | 2.4.2.7, 2.4.2.8 | A3AS_RS0141500 | -
Guanine Phosphoribosyltransferase | Guanine + 5-Phospho-alpha-D-ribose 1-diphosphate -> GMP + Diphosphate | cytosol | 2.4.2.22, 2.4.2.7, 2.4.2.8 | A3AS_RS0134675 | -
uracil phosphoribosyltransferase | 5-Phospho-alpha-D-ribose 1-diphosphate + uracil -> Diphosphate + UMP | cytosol | 2.4.2.9 | unknown gene and (A3AS_RS0108735 or A3AS_RS0115545) | -